Organism: Durio zibethinus
Source: MapMan bin assignment (PLAZA 5.0)

Genes assigned to this bin (1):
- Duzib084G0284

MapMan bin: DNA damage response > nucleotide excision repair (NER) > multi-functional TFIIh complex > core module > subunit TFB5
Identifier: 14.6.3.2.7
Parent bin: DNA damage response > nucleotide excision repair (NER) > multi-functional TFIIh complex > core module
